Phosphatidylethanolamine biosynthesis in Thermochromatium tepidum ATCC 43061

Class: Phospholipid metabolism. Proteins placed by automatic annotation (unreviewed entries).

Sub-pathway: phosphatidylethanolamine from CDP-diacylglycerol
Step 2 of 2: phosphatidylserine decarboxylase (EC 4.1.1.65). Genes: psd (E6P07_05440, A0A6I6E0K0)
  a 1,2-diacyl-sn-glycero-3-phospho-L-serine + H(+) = a 1,2-diacyl-sn-glycero-3-phosphoethanolamine + CO2 [RHEA:20828]
